One subsystem of EMBL GEMs Methylocystis rosea SV97, a genome-scale metabolic model of Methylocystis rosea SV97: 15 reactions and 9 genes.
The model file names no subsystems; reactions are grouped by the subsystem or pathway that their identifiers have in BiGG, VMH, KEGG or MetaCyc, so a group may be only a fragment of its pathway.

reaction | equation | compartment | EC | gene rule | PMID
3-deoxy -D-manno-octulosonic -acid 8-phosphate synthase | D-Arabinose 5-phosphate + H2O + Phosphoenolpyruvate → 3-Deoxy-D-manno-octulosonate 8-phosphate + Phosphate | cytosol | 2.5.1.55 | WP_018407443.1 | -
3-deoxy-manno-octulosonate-8-phosphatase | H2O + 3-Deoxy-D-manno-octulosonate 8-phosphate → 3-Deoxy-D-manno-2-octulosonate + Phosphate | cytosol | 3.1.3.45 | - | -
3-deoxy-manno-octulosonate cytidylyltransferase | CTP + 3-Deoxy-D-manno-2-octulosonate → CMP-3-deoxy-D-manno-octulosonate + Diphosphate | cytosol | 2.7.7.38 | WP_018407607.1 | -
3-deoxy-D-manno-octulosonic acid transferase | CMP-3-deoxy-D-manno-octulosonate + 2,3,2'3'-Tetrakis(beta-hydroxymyristoyl)-D-glucosaminyl-1,6-beta-D-glucosamine 1,4'-bisphosphate → CMP + H+ + KDO-lipid IV(A) | cytosol | 2.4.99.12 | WP_018408003.1 | -
3-deoxy-D-manno-octulosonic acid transferase | CMP-3-deoxy-D-manno-octulosonate + KDO-lipid IV(A) → CMP + H+ + KDO(2)-lipid IV(A) | cytosol | 2.4.99.13 | WP_018408003.1 | -
Galactosyltransferase LPS O antigen biosynthesis | Undecaprenyl phosphate + UDPgalactose → UMP + Undecaprenyl-diphosphate-galactose | cytosol | - | - | -
Rhamnosyl transferase LPS O antigen biosynthesis | DTDP-L-rhamnose + Undecaprenyl-diphosphate-galactose → DTDP + H+ + Undecaprenyl-diphosphate-galactose-rhamnose | cytosol | - | - | -
Mannosyl transferase LPS O antigen biosynthesis | GDP-D-mannose + Undecaprenyl-diphosphate-galactose-rhamnose → GDP + H+ + Undecaprenyl-diphosphate-galactose-rhamnose-mannose | cytosol | - | - | -
Abequosyl transferase LPS O antigen biosynthesis | Undecaprenyl-diphosphate-galactose-rhamnose-mannose + CDP-abequose → CDP + H+ + Undecaprenyl diphosphate galactose-rhamnose-mannose-abequose | cytosol | - | - | -
UDP-N-acetylglucosamine acyltransferase | (R)-3-Hydroxytetradecanoyl-[acyl-carrier protein] + UDP-N-acetyl-D-glucosamine ⇌ Acyl carrier protein + UDP-3-O-(3-hydroxytetradecanoyl)-N-acetylglucosamine | cytosol | 2.3.1.129 | WP_026222839.1 or (WP_014891668.1 and WP_026222839.1) | -
UDP-3-O-acetylglucosamine deacetylase | H2O + UDP-3-O-(3-hydroxytetradecanoyl)-N-acetylglucosamine → Acetate + UDP-3-O-(3-hydroxytetradecanoyl)-D-glucosamine | cytosol | 3.5.1.108 | WP_018408836.1 | -
UDP-3-O-(3-hydroxymyristoyl)glucosamine acyltransferase | (R)-3-Hydroxytetradecanoyl-[acyl-carrier protein] + UDP-3-O-(3-hydroxytetradecanoyl)-D-glucosamine → Acyl carrier protein + H+ + UDP-2,3-bis(3-hydroxytetradecanoyl)glucosamine | cytosol | 2.3.1.191 | WP_026222838.1 | -
Lipid A disaccaride synthase | 2,3-Bis(3-hydroxytetradecanoyl)-beta-D-glucosaminyl 1-phosphate + UDP-2,3-bis(3-hydroxytetradecanoyl)glucosamine → H+ + Lipid A Disaccharide + UDP | cytosol | 2.4.1.182 | WP_026222840.1 | -
Tetraacyldisaccharide 4'kinase | ATP + Lipid A Disaccharide → ADP + H+ + 2,3,2'3'-Tetrakis(beta-hydroxymyristoyl)-D-glucosaminyl-1,6-beta-D-glucosamine 1,4'-bisphosphate | cytosol | 2.7.1.130 | WP_018408002.1 | -
UDP-sugar hydrolase | H2O + UDP-2,3-bis(3-hydroxytetradecanoyl)glucosamine → 2 H+ + 2,3-Bis(3-hydroxytetradecanoyl)-beta-D-glucosaminyl 1-phosphate + UMP | cytosol | 3.6.1.54 | - | -

Genes: WP_018407607.1, WP_018407443.1, WP_026222840.1, WP_018408003.1, WP_018408002.1, WP_026222838.1, WP_026222839.1, WP_014891668.1, WP_018408836.1

Subsystem: Lipopolysaccharide Biosynthesis / Recycling